MapMan bin: Cell cycle organisation > DNA replication > telomere replication > telomerase ribonucleoprotein complex > associated TERT:POT-interacting component ARM
Species: Micromonas commoda
Database: MapMan bin assignment (PLAZA 5.0)
Identifier: 13.2.5.1.3
Parent bin: Cell cycle organisation > DNA replication > telomere replication > telomerase ribonucleoprotein complex

Genes assigned to this bin (1):
- MCO13G090
